Pathway: Cyanoamino acid metabolism - Leptospira iowaensis
KEGG pathway liow00460
Organism: Leptospira iowaensis (Prokaryotes > Bacteria > Spirochaetota > Leptospira)
Genes are placed on KEGG's reference pathway by orthology. The organism may not use every step.
Only part of this genome's gene assignments is listed here.
Class: Metabolism > Metabolism of other amino acids

Reactions
* Glycine <=> L-Serine. 5,10-Methylenetetrahydrofolate + Glycine + H2O <=> Tetrahydrofolate + L-Serine (R00945, EC 2.1.2.1). Catalysed by glycine hydroxymethyltransferase: glyA (AB3N60_04875).
